One subsystem of Gut microbiome atlas model msp_0987, a genome-scale metabolic model of unclassified Bacteroidales (metagenomic species pangenome msp_0987): 4 reactions.
The model file names no subsystems; reactions are grouped by the subsystem or pathway that their identifiers have in BiGG, VMH, KEGG or MetaCyc, so a group may be only a fragment of its pathway.

1. ATP:D-fructose-6-phosphate 1-phosphotransferase, EC 2.7.1.11
   ATP + D-fructose-6-phosphate -> ADP + D-fructose-1,6-bisphosphate  (cytosol)

2. D-Fructose-1,6-bisphosphate D-glyceraldehyde-3-phosphate-lyase, EC 4.1.2.13
   D-fructose-1,6-bisphosphate <-> Glycerone-phosphate + Glyceraldehyde3-phosphate  (cytosol)

3. carbon-monoxide,water:ferredoxin oxidoreductase, EC 1.2.7.4
   H2O + CO + Oxidizedferredoxin <-> CO2 + 3 H+ + Reducedferredoxin  (cytosol)

4. rxn07849, EC 1.2.99.5
   H2O + Formylmethanofuran <-> Formate + Methanofuran  (cytosol)

Subsystem: Methane metabolism